Triacylglycerol biosynthesis in Micromonas commoda

Class: Glycerolipid metabolism. Proteins placed by automatic annotation (unreviewed entries).

Member: diacylglycerol O-acyltransferase (EC 2.3.1.20); long-chain-alcohol O-fatty-acyltransferase (EC 2.3.1.75). Genes: MICPUN_108298 (C1E6M8)
  an acyl-CoA + a 1,2-diacyl-sn-glycerol = a triacyl-sn-glycerol + CoA [RHEA:10868]
  a long chain fatty alcohol + a fatty acyl-CoA = a long-chain alcohol wax ester + CoA [RHEA:38443]
